MapMan bin: RNA biosynthesis > transcriptional regulation > GRF-GIF transcription factor complex > component GRF
Species: Zoysia japonica ssp. nagirizaki
Database: MapMan bin assignment (PLAZA 5.0)
Identifier: 15.5.50.1
Parent bin: RNA biosynthesis > transcriptional regulation > GRF-GIF transcription factor complex

Genes assigned to this bin (19):
Zjn_sc00001.1.g10640.1.sm.mkhc, Zjn_sc00007.1.g03110.1.am.mk, Zjn_sc00007.1.g07800.1.sm.mk, Zjn_sc00007.1.g09120.1.sm.mk, Zjn_sc00007.1.g09130.1.sm.mk, Zjn_sc00013.1.g03210.1.sm.mkhc, Zjn_sc00014.1.g02960.1.sm.mkhc, Zjn_sc00022.1.g04180.1.am.mk, Zjn_sc00023.1.g02210.1.am.mk, Zjn_sc00049.1.g03190.1.am.mk, Zjn_sc00060.1.g02430.1.sm.mkhc, Zjn_sc00066.1.g02950.1.sm.mkhc, Zjn_sc00067.1.g01660.1.sm.mkhc, Zjn_sc00087.1.g00420.1.sm.mk, Zjn_sc00141.1.g00650.1.sm.mkhc, Zjn_sc01557.1.g00010.1.am.mk, Zjn_sc01683.1.g00010.1.am.mkhc, Zjn_sc02454.1.g00010.1.am.mkhc, Zjn_sc04451.1.g00010.1.am.mk
